Protein biosynthesis
Chara braunii, MapMan bin assignment (PLAZA 5.0)

Identifier: 17
Child terms with annotated genes: Protein biosynthesis > ribosome biogenesis (197); Protein biosynthesis > aminoacyl-tRNA synthetase activities (39); Protein biosynthesis > mRNA quality control (24); Protein biosynthesis > translation initiation (42); Protein biosynthesis > translation elongation (20); Protein biosynthesis > translation termination (1); Protein biosynthesis > organelle machinery (76)

Protein biosynthesis > ribosome biogenesis (197):
CbrRPL6, CBR_g11045, CBR_g11064, CBR_g11128, CBR_g11154, CBR_g11949, CBR_g12036, CBR_g12084, CBR_g1214, CBR_g12704, CBR_g12767, CBR_g149, CBR_g16041, CBR_g16949, CBR_g16998, CBR_g17012, CBR_g17597, CBR_g17699, CBR_g17958, CBR_g18581, CBR_g18642, CBR_g18768, CBR_g18976, CBR_g19000, CBR_g19066,
CBR_g19096, CBR_g19186, CBR_g19336, CBR_g19437, CBR_g19531, CBR_g19626, CBR_g19668, CBR_g20003, CBR_g20184, CBR_g20280, CBR_g20329, CBR_g21111, CBR_g21131, CBR_g21163, CBR_g21227, CBR_g21828, CBR_g21835, CBR_g21842, CBR_g22250, CBR_g22318, CBR_g22381, CBR_g227, CBR_g22941, CBR_g22944, CBR_g22973,
CBR_g23412, CBR_g23620, CBR_g23809, CBR_g24283, CBR_g24285, CBR_g24341, CBR_g25861, CBR_g25964, CBR_g26031, CBR_g26033, CBR_g26270, CBR_g26337, CBR_g26354, CBR_g26482, CBR_g26483, CBR_g27743, CBR_g2812, CBR_g28482, CBR_g28541, CBR_g29474, CBR_g29624, CBR_g29661, CBR_g29800, CBR_g29896, CBR_g29936,
CBR_g29937, CBR_g30263, CBR_g30359, CBR_g3049, CBR_g3060, CBR_g30814, CBR_g30846, CBR_g31037, CBR_g31038, CBR_g31251, CBR_g31253, CBR_g31384, CBR_g31778, CBR_g31949, CBR_g32208, CBR_g32357, CBR_g32692, CBR_g34154, CBR_g34156, CBR_g34460, CBR_g3460, CBR_g35011, CBR_g36293, CBR_g3656, CBR_g36631,
CBR_g36661, CBR_g3667, CBR_g36894, CBR_g36905, CBR_g3699, CBR_g37218, CBR_g3764, CBR_g37736, CBR_g38138, CBR_g38159, CBR_g38171, CBR_g38286, CBR_g38474, CBR_g38690, CBR_g38896, CBR_g39009, CBR_g39257, CBR_g39666, CBR_g40359, CBR_g40516, CBR_g40843, CBR_g40858, CBR_g41227, CBR_g4135, CBR_g4136,
CBR_g41408, CBR_g422, CBR_g4353, CBR_g44269, CBR_g44333, CBR_g44545, CBR_g45457, CBR_g46852, CBR_g477, CBR_g4803, CBR_g48217, CBR_g4864, CBR_g4867, CBR_g48721, CBR_g48747, CBR_g48783, CBR_g48840, CBR_g49008, CBR_g49013, CBR_g49550, CBR_g49655, CBR_g49712, CBR_g49981, CBR_g49988, CBR_g50044,
CBR_g50118, CBR_g50176, CBR_g50292, CBR_g50634, CBR_g50650, CBR_g50796, CBR_g50931, CBR_g50950, CBR_g50978, CBR_g51007, CBR_g51369, CBR_g51417, CBR_g52047, CBR_g52331, CBR_g52408, CBR_g52693, CBR_g53700, CBR_g55230, CBR_g5657, CBR_g5707, CBR_g5745, CBR_g57871, CBR_g59821, CBR_g61486, CBR_g6374,
CBR_g6399, CBR_g6495, CBR_g72634, CBR_g742, CBR_g74640, CBR_g74692, CBR_g763, CBR_g77869, CBR_g78845, CBR_g8278, CBR_g8281, CBR_g8310, CBR_g84831, CBR_g84841, CBR_g878, CBR_g8796, CBR_g8798, CBR_g88544, CBR_g8986, CBR_g8992, CBR_g984, EIF6

Protein biosynthesis > aminoacyl-tRNA synthetase activities (39):
CBR_g10918, CBR_g12968, CBR_g16969, CBR_g19146, CBR_g19622, CBR_g19630, CBR_g19753, CBR_g23301, CBR_g23814, CBR_g24092, CBR_g25940, CBR_g26161, CBR_g26306, CBR_g29448, CBR_g31285, CBR_g3146, CBR_g34895, CBR_g3647, CBR_g37546, CBR_g37637, CBR_g41622, CBR_g45330, CBR_g46728, CBR_g49053, CBR_g49346,
CBR_g49404, CBR_g51980, CBR_g55333, CBR_g56609, CBR_g6566, CBR_g7978, CBR_g8325, CBR_g833, CBR_g8856, CBR_g9037, CBR_g949, GATA, GATB, GATC

Protein biosynthesis > mRNA quality control (24):
CBR_g5711, CBR_g8052, CBR_g50691, CBR_g45510, CBR_g12758, CBR_g24366, CBR_g45513, CBR_g50338, CBR_g6624, CBR_g19411, CBR_g8254, CBR_g19771, CBR_g22389, CBR_g22015, CBR_g49302, CBR_g36287, CBR_g46302, CBR_g24301, CBR_g53754, CBR_g38493, CBR_g36359, CBR_g30899, CBR_g39626, CBR_g19436

Protein biosynthesis > translation initiation (42):
CBR_g21840, CBR_g20021, CBR_g38096, CBR_g51038, CBR_g32387, CBR_g23666, CBR_g16046, CBR_g32167, CBR_g31442, CBR_g40296, CBR_g8049, CBR_g41674, CBR_g935, CBR_g38842, CBR_g38393, CBR_g54067, CBR_g34315, CBR_g26297, CBR_g53754, CBR_g40396, CBR_g5728, CBR_g16943, CBR_g28569, CBR_g48778, CBR_g53742,
CBR_g40452, CBR_g26295, CBR_g4284, CBR_g29302, CBR_g29275, CBR_g23734, CBR_g26296, CBR_g48694, CBR_g36859, CBR_g38890, CBR_g42076, CBR_g51981, CBR_g23483, CBR_g28040, CBR_g3642, CBR_g23450, CBR_g19498

Protein biosynthesis > translation elongation (20):
CBR_g19903, CBR_g24288, CBR_g31495, CBR_g17567, CBR_g46193, CBR_g5750, EF-1alpha, CBR_g39210, CBR_g19905, CBR_g26331, CBR_g3613, CBR_g41468, CBR_g63129, CBR_g3068, CBR_g4453, CBR_g40451, CBR_g41262, CBR_g19907, CBR_g57047, CBR_g8750

Protein biosynthesis > translation termination (1):
CBR_g23341

Protein biosynthesis > organelle machinery (76):
CBR_g10865, CBR_g11073, CBR_g12031, CBR_g17093, CBR_g17149, CBR_g18728, CBR_g19021, CBR_g19308, CBR_g19640, CBR_g21848, CBR_g23072, CBR_g23086, CBR_g23337, CBR_g23715, CBR_g23747, CBR_g23775, CBR_g26330, CBR_g27892, CBR_g2823, CBR_g28520, CBR_g2871, CBR_g28818, CBR_g29438, CBR_g29683, CBR_g2974,
CBR_g30055, CBR_g30099, CBR_g30802, CBR_g31492, CBR_g32465, CBR_g33913, CBR_g34276, CBR_g34615, CBR_g36656, CBR_g37184, CBR_g37836, CBR_g38487, CBR_g38914, CBR_g39307, CBR_g40470, CBR_g40529, CBR_g40797, CBR_g41288, CBR_g41367, CBR_g41534, CBR_g41806, CBR_g44535, CBR_g44936, CBR_g45689, CBR_g46223,
CBR_g46434, CBR_g48216, CBR_g48389, CBR_g48702, CBR_g48804, CBR_g49054, CBR_g49528, CBR_g50385, CBR_g50476, CBR_g50834, CBR_g52135, CBR_g54104, CBR_g54238, CBR_g58805, CBR_g59428, CBR_g6324, CBR_g6325, CBR_g74659, CBR_g7972, CBR_g8034, CBR_g8145, CBR_g8368, CBR_g8594, CBR_g88534, CBR_g8903,
EFTS
